Secondary metabolism > terpenoids > methylerythritol phosphate (MEP) pathway > 1-deoxy-D-xylulose 5-phosphate synthase (DXS)
Eragrostis curvula, MapMan bin assignment (PLAZA 5.0)

Identifier: 9.1.2.2
Parent bin: Secondary metabolism > terpenoids > methylerythritol phosphate (MEP) pathway

Genes assigned to this bin (4):
EJB05_14773, EJB05_14776, EJB05_35494, EJB05_46339
